Fatty Acid Oxidation (Palmitate) (SMP0511080)

Organism: Prevotella copri
Category: Metabolite Pathway / Metabolic
Propagated by homology from SMP0001039

Summary:
Fatty acid oxidation is also known as beta-oxidation. Fatty acids are an important energy source because they are anhydrous and can be reduced. Fatty acids are good sources of energy as they yield more energy than carbohydrates. The fatty acid oxidation pathway degrades fatty acids into acetyl-CoA under anaerobic and aerobic conditions. Enzymes of this pathway can process short and long chain fatty acids. The first step in the pathway is the conversion of acyl-CoA to enoyl-CoA. The pathway continues in a cycle, each turn removing two carbon atoms from the input acyl-CoA to produce acetyl-CoA. Each turn also produces NADH.

Compounds and other labels in the diagram:
(2E)-Hexadecenoyl-CoA; 3-Hydroxyhexadecanoyl-CoA; 3-Oxohexadecanoyl-CoA; Acetyl-CoA; Adenosine monophosphate; Adenosine triphosphate; an oxidized electron-transfer flavoprotein ; Coenzyme A; Fatty acid; Hydrogen Ion; NAD; NADH; Palmitic acid; Reduced electron-transfer flavoprotein; Tetradecanoyl-CoA ; Water